Cellular respiration > oxidative phosphorylation > alternative NAD(P)H dehydrogenase activities > alternative oxidase
Chondrus crispus, MapMan bin assignment (Mercator4 X4, Ensembl Plants 39)

Identifier: 2.4.2.2
Parent bin: Cellular respiration > oxidative phosphorylation > alternative NAD(P)H dehydrogenase activities

Genes assigned to this bin (1):
- CHC_T00000162001 (hypothetical protein)
